Organism: Zea mays CML103
Source: MaizeGDB_E2P2_CML103 E2P2 pathway table (computationally predicted pathway/genome database)

Reactions in order:
1. L-dihomomethionine + 2 dioxygen + 2 reduced [NADPH-hemoprotein reductase] => (E)-5-(methylthio)pentanaldoxime + 3 H2O + CO2 + 2 oxidized [NADPH-hemoprotein reductase] (EC 1.14.14)
   no enzyme is linked to this step in the database
2. (E)-5-(methylthio)pentanaldoxime + dioxygen + a reduced [NADPH-hemoprotein reductase] => 1-aci-nitro-5-(methylsulfanyl)pentane + an oxidized [NADPH-hemoprotein reductase] + H2O
   no enzyme is linked to this step in the database
3. 1-aci-nitro-5-(methylsulfanyl)pentane + glutathione => (E)-1-(glutathion-S-yl)-N-hydroxy-ω-(methylsulfanyl)pentan-1-imine + H2O (spontaneous)
4. (E)-1-(glutathion-S-yl)-N-hydroxy-ω-(methylsulfanyl)pentan-1-imine + H2O => (E)-1-(L-cysteinylglycin-S-yl)-N-hydroxy-ω-(methylsulfanyl)pentan-1-imine + L-glutamate (EC 3.4.19.16)
   enzyme: glucosinolate gamma-glutamyl hydrolase, encoded by Zm00021ab053800, Zm00021ab100100, Zm00021ab209580, Zm00021ab220220
5. (E)-1-(L-cysteinylglycin-S-yl)-N-hydroxy-ω-(methylsulfanyl)pentan-1-imine + H2O => 5-(methylthio)pentyl-thiohydroximate + L-seryl-glycine (EC 4.4.1)
   no enzyme is linked to this step in the database
6. UDP-α-D-glucose + 5-(methylthio)pentyl-thiohydroximate => H+ + 4-(methylthio)butyldesulfoglucosinolate + UDP (EC 2.4.1.195)
   no enzyme is linked to this step in the database
7. 4-(methylthio)butyldesulfoglucosinolate + 3'-phosphoadenylyl-sulfate => adenosine 3',5'-bisphosphate + H+ + 4-(methylthio)butyl-glucosinolate (EC 2.8.2)
   enzyme: enzyme, encoded by Zm00021ab053520
8. 4-(methylthio)butyl-glucosinolate + dioxygen + NADPH + H+ => glucoraphanin + H2O + NADP+ (EC 1.14.13.237)
   enzyme: aliphatic glucosinolate S-oxygenase, encoded by Zm00021ab023080, Zm00021ab023440, Zm00021ab303180
9. glucoraphanin + dioxygen => H+ + gluconapin + methanesulfonate (EC 1.14.11)
   no enzyme is linked to this step in the database
10. gluconapin + dioxygen + a reduced two electron carrier => ξ-progoitrin + H2O + an oxidized electron carrier
   no enzyme is linked to this step in the database
11. ξ-progoitrin + sinapoyl-CoA => 2-sinapoyloxy-3-butenylglucosinolate + coenzyme A
   no enzyme is linked to this step in the database
12. ξ-progoitrin + benzoyl-CoA => 2-benzoyloxy-3-butenylglucosinolate + coenzyme A
   no enzyme is linked to this step in the database
   follows step 10
13. glucoraphanin => 4-hydroxybutylglucosinolate
   no enzyme is linked to this step in the database
   follows step 8
14. 4-hydroxybutylglucosinolate + sinapoyl-CoA => 4-sinapoyloxybutylglucosinolate + coenzyme A
   no enzyme is linked to this step in the database
15. 4-hydroxybutylglucosinolate + benzoyl-CoA => 4-benzoyloxybutylglucosinolate + coenzyme A
   no enzyme is linked to this step in the database
   follows step 13

Genes (8): Zm00021ab053800, Zm00021ab100100, Zm00021ab209580, Zm00021ab220220, Zm00021ab053520, Zm00021ab023080, Zm00021ab023440, Zm00021ab303180

Pathway name: glucosinolate biosynthesis from dihomomethionine

Identifier: PWYQT-4471
Synonyms: test
Pathway class: Glucosinolate Biosynthesis
Linked pathways: 6-(methylsulfanyl)-2-oxohexanoate -> aliphatic glucosinolate biosynthesis, side chain elongation cycle
Evidence in the reference record: experimental
References: PMID 19483696, 20303821, 18799661

Summary (from the reference record of this pathway):
Glucosinolates are nitrogen and sulfur containing secondary metabolites found mainly in the order Capparales, which includes crop plants such as oilseed rape, and the model plant Arabidopsis of the Brassicaceae family. Glucosinolates play an important role in plant defense. They also give the typical sharp taste and odor to many members of the Brassicaceae family such as mustard. Glucosinolates are derived from amino acids including methionine, phenylalanine and tyrosine, or tryptophan and are grouped into aliphatic, aromatic, and indolic glucosinolates, respectively. Most of our knowledge on glucosinolate metabolism came from studies in Arabidopsis. Arabidopsis accumulates over 30 different glucosinolates, of which the majority are aliphatic glucosinolates derived from chain elongated methionine (range from homomethionine to hexahomomethionine) (compare aliphatic glucosinolate biosynthesis, side chain elongation cycle). The profile of these glucosinolates varies a lot among Arabidopsis ecotypes, a result of allelic variation of the genes involved in glucosinolate biosynthesis. The conversion of aldoxime to thiohydroximate in glucosinolate biosynthesis involves the incorporation of reduced sulfur. Cysteine was previously suggested to be the sulfur-donor. Recent evidence indicates, however, glutathione is more likely to be the sulfur-donating molecule [PMID 19483696].
